Organism: Chenopodium quinoa
Source: MapMan bin assignment (PLAZA 5.0)

Component (2):
- AUR62037705
- AUR62020295

Component (2):
- AUR62035393
- LOC110700178 (vacuolar fusion protein CCZ1 homolog B-like)

MapMan bin: Vesicle trafficking > post-Golgi trafficking > vesicle tethering > RAB5-RAB7-dependent pathway > MON1-CCZ1 RAB7 nucleotide exchange factor complex
Identifier: 22.3.4.5.5
Parent bin: Vesicle trafficking > post-Golgi trafficking > vesicle tethering > RAB5-RAB7-dependent pathway
Child terms with annotated genes: Vesicle trafficking > post-Golgi trafficking > vesicle tethering > RAB5-RAB7-dependent pathway > MON1-CCZ1 RAB7 nucleotide exchange factor complex > component MON1/SAND (2); Vesicle trafficking > post-Golgi trafficking > vesicle tethering > RAB5-RAB7-dependent pathway > MON1-CCZ1 RAB7 nucleotide exchange factor complex > component CCZ1 (2)
